# Protein translocation > nucleus > nucleocytoplasmic transport > cargo receptor activities > import karyopherin (IMB2)

Organism: Punica granatum
Source: MapMan bin assignment (PLAZA 5.0)

Genes assigned to this bin (2):
- PGR031G2444
- PGR142G0610

Identifier: 23.5.1.2.3
Parent bin: Protein translocation > nucleus > nucleocytoplasmic transport > cargo receptor activities
